Biotin metabolism in Mitsuokella multacida DSM 20544
Subsystem of AGORA2 Mitsuokella multacida DSM 20544, a genome-scale metabolic model of Mitsuokella multacida DSM 20544, version 2.01. It holds 3 reactions and 3 genes.
Reactions are grouped by the subsystem they have in other AGORA2 strains.

1. biotin-[acetyl-CoA-carboxylase] ligase, irreversible, EC 6.2.1.11, 6.3.4.9, 6.3.4.10, 6.3.4.11, 6.3.4.15
   Biotinyl-5-AMP + Diphosphate → ATP + Biotin + H+  (cytoplasm)
   Genes: 500635.8.peg.1482

2. biotin-carboxyl-carrier-protein:carbon-dioxide ligase (ADP-forming)
   Holocarboxylase (biotin covalent bound to Lys residue of apoC) + ATP + Bicarbonate → ADP + Carboxybiotin-carboxyl-carrier protein + H+ + phosphate  (cytoplasm)
   Genes: 500635.8.peg.1482 and 500635.8.peg.1642

3. Biotin synthase, EC 2.8.1.6
   S-Adenosyl-L-methionine + Dethiobiotin + Sulfur → Biotin + 5-Deoxyadenosine + H+ + L-methionine  (cytoplasm)
   Genes: 500635.8.1591.peg

Genes: 500635.8.peg.1482, 500635.8.peg.1642, 500635.8.1591.peg